# Oxidative phosphorylation - Pseudomonas corrugata
KEGG pathway pcg00190
Organism: Pseudomonas corrugata (Prokaryotes > Bacteria > other Gammaproteobacteria > Pseudomonas)
Derived from the reference map by orthology, which does not show that the pathway is active here.
Only part of this genome's gene assignments is listed here.
Class: Metabolism > Energy metabolism

Reactions
  Succinate + Quinone => Fumarate + Hydroquinone. Quinone + Succinate <=> Hydroquinone + Fumarate (R02164, EC 1.3.5.1). Catalysed by succinate dehydrogenase flavoprotein subunit: sdhA (AXG94_07570); succinate dehydrogenase iron-sulfur subunit: sdhB (AXG94_07565).
  Ubiquinone + NADH + H+ => Ubiquinol + NAD+. Ubiquinone + NADH + H+ + 4 H+ <=> Ubiquinol + NAD+ + 4 H+ (R11945, EC 7.1.1.2). Catalysed by NADH-quinone oxidoreductase subunit A: AXG94_05440; NADH-quinone oxidoreductase subunit B: AXG94_05445; NADH-quinone oxidoreductase subunit G: AXG94_05465; NADH-quinone oxidoreductase subunit N: AXG94_05500.

Other genes on the map
  AXG94_24630: cytochrome C oxidase Cbb3 [K00404; EC 7.1.1.9]
  AXG94_24595: cytochrome C oxidase Cbb3 [K00406]
  AXG94_24615: cytochrome C oxidase Cbb3 [K00406]
  AXG94_10230: cytochrome B [K00412]
  AXG94_14095: RNA degradosome polyphosphate kinase [K00937; EC 2.7.4.1]
  AXG94_15340: ATP synthase subunit B [K02109]
  AXG94_15315: ATP synthase F0F1 subunit epsilon [K02114]
  AXG94_15325: F0F1 ATP synthase subunit gamma [K02115]
  AXG94_15800: protoheme IX farnesyltransferase [K02257; EC 2.5.1.141]
  AXG94_20170: protoheme IX farnesyltransferase [K02257; EC 2.5.1.141]
  AXG94_15830: cytochrome C oxidase assembly protein [K02258]
  AXG94_15805: cytochrome B [K02259; EC 1.17.99.9]
  AXG94_00640: cytochrome c oxidase polypeptide III [K02276; EC 7.1.1.9]
  AXG94_03495: hypothetical protein [K02277; EC 7.1.1.9]
  AXG94_20160: cytochrome o ubiquinol oxidase subunit III [K02299]

Modules complete in this genome
  Cytochrome c oxidase, cbb3-type (M00156)
  NADH:quinone oxidoreductase, prokaryotes (M00144)
  Succinate dehydrogenase, prokaryotes (M00149)
  Cytochrome bc1 complex respiratory unit (M00151)
  Cytochrome c oxidase, prokaryotes (M00155)
  F-type ATPase, prokaryotes and chloroplasts (M00157)
